EMBL GEMs Rhodospirillum centenum SW SW ATCC 51521: Glyoxylate and dicarboxylate metabolism
Organism: Rhodospirillum centenum SW SW ATCC 51521
3 reactions and 4 genes.
The model file names no subsystems; reactions are grouped by the subsystem or pathway that their identifiers have in BiGG, VMH, KEGG or MetaCyc, so a group may be only a fragment of its pathway.

- Glycolate + O2 -> Glyoxylate + Hydrogen peroxide in the cytosol. Glycolate oxidase (EC 1.1.3.15), encoded by WP_012567321.1 and WP_012567323.1 and WP_012567324.1.
- Glyoxylate + H2O + NAD+ -> 2 H+ + NADH + Oxalate in the cytosol. Glyoxylate oxidase, encoded by WP_012566549.1.
- Glyoxylate + L-Serine <-> Glycine + Hydroxypyruvate in the cytosol. Serine-glyoxilate aminotransferase (EC 2.6.1.45), no gene assigned.